IMP biosynthesis via de novo pathway in Idiomarina ramblicola

Class: Purine metabolism. Proteins placed by automatic annotation (unreviewed entries).

Sub-pathway: IMP from 5-formamido-1-(5-phospho-D-ribosyl)imidazole-4-carboxamide
Step 1 of 1: IMP cyclohydrolase (EC 3.5.4.10); phosphoribosylaminoimidazolecarboxamide formyltransferase (EC 2.1.2.3). Genes: purH (CWI78_11325, A0A432YUU9)
  IMP + H2O = 5-formamido-1-(5-phospho-D-ribosyl)imidazole-4-carboxamide [RHEA:18445]
  (6R)-10-formyltetrahydrofolate + 5-amino-1-(5-phospho-beta-D-ribosyl)imidazole-4-carboxamide = 5-formamido-1-(5-phospho-D-ribosyl)imidazole-4-carboxamide + (6S)-5,6,7,8-tetrahydrofolate [RHEA:22192]

Sub-pathway: N(1)-(5-phospho-D-ribosyl)glycinamide from 5-phospho-alpha-D-ribose 1-diphosphate
Step 1 of 2: amidophosphoribosyltransferase (EC 2.4.2.14). Genes: purF (CWI78_10550, A0A432YVE0)
  5-phospho-beta-D-ribosylamine + L-glutamate + diphosphate = 5-phospho-alpha-D-ribose 1-diphosphate + L-glutamine + H2O [RHEA:14905]
Step 2 of 2: phosphoribosylamine--glycine ligase (EC 6.3.4.13). Genes: purD (CWI78_11315, A0A432YUT4)
  5-phospho-beta-D-ribosylamine + glycine + ATP = N(1)-(5-phospho-beta-D-ribosyl)glycinamide + ADP + phosphate + H(+) [RHEA:17453]

Sub-pathway: N(2)-formyl-N(1)-(5-phospho-D-ribosyl)glycinamide from N(1)-(5-phospho-D-ribosyl)glycinamide (10-formyl THF route)
Step 1 of 1: phosphoribosylglycinamide formyltransferase 1 (EC 2.1.2.2). Genes: purN (CWI78_02370, A0A432Z5Z8)
  N(1)-(5-phospho-beta-D-ribosyl)glycinamide + (6R)-10-formyltetrahydrofolate = N(2)-formyl-N(1)-(5-phospho-beta-D-ribosyl)glycinamide + (6S)-5,6,7,8-tetrahydrofolate + H(+) [RHEA:15053]

Sub-pathway: 5-amino-1-(5-phospho-D-ribosyl)imidazole from N(2)-formyl-N(1)-(5-phospho-D-ribosyl)glycinamide
Step 1 of 2: phosphoribosylformylglycinamidine synthase (EC 6.3.5.3). Genes: purL (CWI78_04045, A0A432Z1F5)
  N(2)-formyl-N(1)-(5-phospho-beta-D-ribosyl)glycinamide + L-glutamine + ATP + H2O = 2-formamido-N(1)-(5-O-phospho-beta-D-ribosyl)acetamidine + L-glutamate + ADP + phosphate + H(+) [RHEA:17129]
Step 2 of 2: phosphoribosylformylglycinamidine cyclo-ligase (EC 6.3.3.1). Genes: purM (CWI78_02365, A0A432Z6T3)
  2-formamido-N(1)-(5-O-phospho-beta-D-ribosyl)acetamidine + ATP = 5-amino-1-(5-phospho-beta-D-ribosyl)imidazole + ADP + phosphate + H(+) [RHEA:23032]

Sub-pathway: 5-amino-1-(5-phospho-D-ribosyl)imidazole-4-carboxylate from 5-amino-1-(5-phospho-D-ribosyl)imidazole (N5-CAIR route)
Step 1 of 2: 5-(carboxyamino)imidazole ribonucleotide synthase (EC 6.3.4.18). Genes: purK (CWI78_06790, A0A432Z0D0)
  5-amino-1-(5-phospho-beta-D-ribosyl)imidazole + hydrogencarbonate + ATP = 5-carboxyamino-1-(5-phospho-D-ribosyl)imidazole + ADP + phosphate + 2 H(+) [RHEA:19317]
Step 2 of 2: 5-(carboxyamino)imidazole ribonucleotide mutase (EC 5.4.99.18). Genes: purE (CWI78_06795, A0A432Z0E0)
  5-carboxyamino-1-(5-phospho-D-ribosyl)imidazole + H(+) = 5-amino-1-(5-phospho-D-ribosyl)imidazole-4-carboxylate [RHEA:13193]

Sub-pathway: 5-amino-1-(5-phospho-D-ribosyl)imidazole-4-carboxamide from 5-amino-1-(5-phospho-D-ribosyl)imidazole-4-carboxylate
Step 1 of 2: phosphoribosylaminoimidazolesuccinocarboxamide synthase (EC 6.3.2.6). Genes: purC (CWI78_01500, A0A432Z5M9)
  5-amino-1-(5-phospho-D-ribosyl)imidazole-4-carboxylate + L-aspartate + ATP = (2S)-2-[5-amino-1-(5-phospho-beta-D-ribosyl)imidazole-4-carboxamido]succinate + ADP + phosphate + 2 H(+) [RHEA:22628]
Step 2 of 2: adenylosuccinate lyase (EC 4.3.2.2). Genes: CWI78_00815 (A0A432Z6G9)
  N(6)-(1,2-dicarboxyethyl)-AMP = fumarate + AMP [RHEA:16853]
  (2S)-2-[5-amino-1-(5-phospho-beta-D-ribosyl)imidazole-4-carboxamido]succinate = 5-amino-1-(5-phospho-beta-D-ribosyl)imidazole-4-carboxamide + fumarate [RHEA:23920]
